A KEGG organism pathway
Organism: Streptomyces poriferorum (Prokaryotes > Bacteria > Actinomycetota > Streptomyces)
The steps and any description are KEGG's general ones. This genome's genes are matched to them by orthology.

Reaction sequence 1
1. L-Glutamate => L-Glutamyl-tRNA(Glu). tRNA(Glu) + L-Glutamate + ATP <=> L-Glutamyl-tRNA(Glu) + Diphosphate + AMP (R05578, EC 6.1.1.17). Catalysed by glutamyl-tRNA synthetase: gltX (P8A21_28715).
2. L-Glutamyl-tRNA(Glu) => (S)-4-Amino-5-oxopentanoate. L-Glutamyl-tRNA(Glu) + NADPH + H+ <=> (S)-4-Amino-5-oxopentanoate + tRNA(Glu) + NADP+ (R04109, EC 1.2.1.70). Catalysed by glutamyl-tRNA reductase: P8A21_17385.
3. (S)-4-Amino-5-oxopentanoate => 5-Aminolevulinate. 5-Aminolevulinate <=> (S)-4-Amino-5-oxopentanoate (R02272, EC 5.4.3.8). Catalysed by glutamate-1-semialdehyde 2,1-aminomutase: P8A21_06235, hemL (P8A21_16975).
4. 5-Aminolevulinate => Porphobilinogen. 2 5-Aminolevulinate <=> Porphobilinogen + 2 H2O (R00036, EC 4.2.1.24). Catalysed by porphobilinogen synthase: hemB (P8A21_17370).
5. Porphobilinogen => Hydroxymethylbilane. 4 Porphobilinogen + H2O <=> Hydroxymethylbilane + 4 Ammonia (R00084, EC 2.5.1.61). Catalysed by hydroxymethylbilane synthase: hemC (P8A21_13050), hemC (P8A21_17380).
6. Hydroxymethylbilane => Uroporphyrinogen III. Hydroxymethylbilane <=> Uroporphyrinogen III + H2O (R03165, EC 4.2.1.75). Catalysed by uroporphyrinogen-III synthase: P8A21_14485; uroporphyrinogen III methyltransferase / synthase: P8A21_17375.
7. Uroporphyrinogen III => Coproporphyrinogen III. Uroporphyrinogen III <=> Coproporphyrinogen III + 4 CO2 (R03197, EC 4.1.1.37). Catalysed by uroporphyrinogen decarboxylase: hemE (P8A21_31295).
8. Coproporphyrinogen III => Protoporphyrinogen IX. Coproporphyrinogen III + 2 S-Adenosyl-L-methionine <=> Protoporphyrinogen IX + 2 CO2 + 2 L-Methionine + 2 5'-Deoxyadenosine (R06895, EC 1.3.98.3). Catalysed by oxygen-independent coproporphyrinogen III oxidase: P8A21_35415.
9. Protoporphyrinogen IX => Protoporphyrin. Protoporphyrinogen IX + 3 Oxygen <=> Protoporphyrin + 3 Hydrogen peroxide (R03222, EC 1.3.3.4). Catalysed by protoporphyrinogen/coproporphyrinogen III oxidase: hemG (P8A21_31310). Alternatively: Protoporphyrinogen IX + 3 Quinone <=> Protoporphyrin + 3 Hydroquinone (R09489, EC 1.3.5.3). Catalysed by menaquinone-dependent protoporphyrinogen oxidase: P8A21_02715.
10. Protoporphyrin => Heme. Protoporphyrin + Fe2+ <=> Heme + 2 H+ (R00310, EC 4.98.1.1). Catalysed by protoporphyrin/coproporphyrin ferrochelatase: P8A21_30160.

Reaction sequence 2
1. Cob(II)yrinate a,c diamide => Adenosyl cobyrinate a,c diamide. 2 ATP + 2 Cob(II)yrinate a,c diamide + [Reduced NADPH---hemoprotein reductase] <=> 2 Triphosphate + 2 Adenosyl cobyrinate a,c diamide + [Oxidized NADPH---hemoprotein reductase] (R12184, EC 2.5.1.17). Catalysed by cob(I)alamin adenosyltransferase: P8A21_27530; cob(I)alamin adenosyltransferase: cobO (P8A21_08640).
2. Adenosyl cobyrinate a,c diamide => Adenosyl cobyrinate hexaamide. Adenosyl cobyrinate a,c diamide + 4 L-Glutamine + 4 ATP + 4 H2O <=> Adenosyl cobyrinate hexaamide + 4 L-Glutamate + 4 Orthophosphate + 4 ADP (R05225, EC 6.3.5.10). Catalysed by adenosylcobyric acid synthase: P8A21_08625.
3. Adenosyl cobyrinate hexaamide => Adenosyl cobinamide. ATP + Adenosyl cobyrinate hexaamide + (R)-1-Aminopropan-2-ol <=> ADP + Orthophosphate + Adenosyl cobinamide (R07302, EC 6.3.1.10). Catalysed by adenosylcobinamide-phosphate synthase: P8A21_08620.
4. Adenosyl cobinamide => Adenosyl cobinamide phosphate. Adenosyl cobinamide + ATP <=> Adenosyl cobinamide phosphate + ADP (R05221, EC 2.7.1.156). Catalysed by adenosylcobinamide kinase / adenosylcobinamide-phosphate guanylyltransferase: P8A21_10405. Alternatively: Adenosyl cobinamide + GTP <=> Adenosyl cobinamide phosphate + GDP (R06558, EC 2.7.1.156). Catalysed by adenosylcobinamide kinase / adenosylcobinamide-phosphate guanylyltransferase: P8A21_10405.
Alternative to steps 3-4: Adenosyl cobyrinate hexaamide => Adenosyl cobinamide phosphate. Adenosyl cobyrinate hexaamide + D-1-Aminopropan-2-ol O-phosphate + ATP <=> Adenosyl cobinamide phosphate + ADP + Orthophosphate (R06529, EC 6.3.1.10). Catalysed by adenosylcobinamide-phosphate synthase: P8A21_08620.
5. Adenosyl cobinamide phosphate => Adenosine-GDP-cobinamide. Adenosyl cobinamide phosphate + GTP <=> Adenosine-GDP-cobinamide + Diphosphate (R05222, EC 2.7.7.62). Catalysed by adenosylcobinamide kinase / adenosylcobinamide-phosphate guanylyltransferase: P8A21_10405.
6. New starting compound: Dimethylbenzimidazole => N1-(5-Phospho-alpha-D-ribosyl)-5,6-dimethylbenzimidazole. Nicotinate D-ribonucleotide + Dimethylbenzimidazole <=> Nicotinate + N1-(5-Phospho-alpha-D-ribosyl)-5,6-dimethylbenzimidazole + H+ (R04148, EC 2.4.2.21). Catalysed by nicotinate-nucleotide--dimethylbenzimidazole phosphoribosyltransferase: cobT (P8A21_06800), cobT (P8A21_10415).
7. N1-(5-Phospho-alpha-D-ribosyl)-5,6-dimethylbenzimidazole => alpha-Ribazole. N1-(5-Phospho-alpha-D-ribosyl)-5,6-dimethylbenzimidazole + H2O <=> alpha-Ribazole + Orthophosphate (R04594, EC 3.1.3.73). Catalysed by ribonuclease H / adenosylcobalamin/alpha-ribazole phosphatase: P8A21_11160.
8. Adenosine-GDP-cobinamide + alpha-Ribazole => Cobamide coenzyme. Cobamide coenzyme + GMP <=> Adenosine-GDP-cobinamide + alpha-Ribazole (R05223, EC 2.7.8.26). Catalysed by adenosylcobinamide-GDP ribazoletransferase: cobS (P8A21_10435).

Reaction sequence 3
1. L-Glutamyl-tRNA(Glu) => (S)-4-Amino-5-oxopentanoate. Reaction R04109 (P8A21_17385), as in step 2 of reaction sequence 1.
2. (S)-4-Amino-5-oxopentanoate => 5-Aminolevulinate. Reaction R02272 (P8A21_06235, hemL), as in step 3 of reaction sequence 1.
3. 5-Aminolevulinate => Porphobilinogen. Reaction R00036 (hemB), as in step 4 of reaction sequence 1.
4. Porphobilinogen => Hydroxymethylbilane. Reaction R00084 (hemC), as in step 5 of reaction sequence 1.
5. Hydroxymethylbilane => Uroporphyrinogen III. Reaction R03165 (P8A21_14485, P8A21_17375), as in step 6 of reaction sequence 1.
6. Uroporphyrinogen III => Coproporphyrinogen III. Reaction R03197 (hemE), as in step 7 of reaction sequence 1.
7. Coproporphyrinogen III => Coproporphyrin III. Coproporphyrinogen III + 3 Oxygen <=> Coproporphyrin III + 3 Hydrogen peroxide (R04178, EC 1.3.3.15). Catalysed by protoporphyrinogen/coproporphyrinogen III oxidase: hemG.
8. Coproporphyrin III => Fe-coproporphyrin III. Fe-coproporphyrin III + 2 H+ <=> Coproporphyrin III + Fe2+ (R11329, EC 4.99.1.9). Catalysed by protoporphyrin/coproporphyrin ferrochelatase: P8A21_30160.
9. Fe-coproporphyrin III => Heme. Fe-coproporphyrin III + 2 Hydrogen peroxide <=> Heme + 2 CO2 + 4 H2O (R11522, EC 1.3.98.5). Catalysed by hydrogen peroxide-dependent heme synthase: P8A21_31315.

Reaction sequence 4
1. L-Glutamyl-tRNA(Glu) => (S)-4-Amino-5-oxopentanoate. Reaction R04109 (P8A21_17385), as in step 2 of reaction sequence 1.
2. (S)-4-Amino-5-oxopentanoate => 5-Aminolevulinate. Reaction R02272 (P8A21_06235, hemL), as in step 3 of reaction sequence 1.
3. 5-Aminolevulinate => Porphobilinogen. Reaction R00036 (hemB), as in step 4 of reaction sequence 1.
4. Porphobilinogen => Hydroxymethylbilane. Reaction R00084 (hemC), as in step 5 of reaction sequence 1.
5. Hydroxymethylbilane => Uroporphyrinogen III. Reaction R03165 (P8A21_14485, P8A21_17375), as in step 6 of reaction sequence 1.
6. Uroporphyrinogen III => Precorrin 2. 2 S-Adenosyl-L-methionine + Uroporphyrinogen III <=> 2 S-Adenosyl-L-homocysteine + Precorrin 2 (R03194, EC 2.1.1.107). Catalysed by uroporphyrin-III C-methyltransferase / precorrin-2 dehydrogenase / sirohydrochlorin ferrochelatase: cobA (P8A21_06795); uroporphyrinogen III methyltransferase / synthase: P8A21_17375.
7. Precorrin 2 => Sirohydrochlorin. Precorrin 2 + NAD+ <=> Sirohydrochlorin + NADH + H+ (R03947, EC 1.3.1.76). Catalysed by uroporphyrin-III C-methyltransferase / precorrin-2 dehydrogenase / sirohydrochlorin ferrochelatase: cobA.
8. Sirohydrochlorin => Siroheme. Siroheme + 2 H+ <=> Fe2+ + Sirohydrochlorin (R02864, EC 4.99.1.4). Catalysed by uroporphyrin-III C-methyltransferase / precorrin-2 dehydrogenase / sirohydrochlorin ferrochelatase: cobA.

Reaction sequence 5
1. Uroporphyrinogen III => Precorrin 2. Reaction R03194 (cobA, P8A21_17375), as in step 6 of reaction sequence 4.
2. Precorrin 2 => Sirohydrochlorin. Reaction R03947 (cobA), as in step 7 of reaction sequence 4.
3. Sirohydrochlorin => Cobalt-sirohydrochlorin. Sirohydrochlorin + Cobalt ion <=> Cobalt-sirohydrochlorin + 2 H+ (R05807, EC 4.99.1.3). Catalysed by sirohydrochlorin cobaltochelatase: P8A21_08675.
4. Cobalt-sirohydrochlorin => Cobalt-factor III. Cobalt-sirohydrochlorin + S-Adenosyl-L-methionine <=> Cobalt-factor III + S-Adenosyl-L-homocysteine (R05808, EC 2.1.1.151). Catalysed by precorrin-2/cobalt-factor-2 C20-methyltransferase: cobI (P8A21_08650).
5. Cobalt-factor III => Cobalt-precorrin 4. S-Adenosyl-L-methionine + Cobalt-factor III + Reduced acceptor <=> S-Adenosyl-L-homocysteine + Cobalt-precorrin 4 + Acceptor (R11580, EC 2.1.1.272). Catalysed by cobalt-precorrin 5A hydrolase / cobalt-factor III methyltransferase / precorrin-3B C17-methyltransferase: cobJ (P8A21_08670).
6. Cobalt-precorrin 4 => Cobalt-precorrin 5A. Cobalt-precorrin 4 + S-Adenosyl-L-methionine <=> Cobalt-precorrin 5A + S-Adenosyl-L-homocysteine (R05810, EC 2.1.1.271). Catalysed by precorrin-4/cobalt-precorrin-4 C11-methyltransferase: cobM (P8A21_08660).
7. Cobalt-precorrin 5A => Cobalt-precorrin 5B. Cobalt-precorrin 5A + H2O <=> Cobalt-precorrin 5B + Acetaldehyde (R07772, EC 3.7.1.12). Catalysed by cobalt-precorrin 5A hydrolase / cobalt-factor III methyltransferase / precorrin-3B C17-methyltransferase: cobJ.
8. Cobalt-precorrin 5B => Cobalt-precorrin 6. Cobalt-precorrin 5B + S-Adenosyl-L-methionine <=> Cobalt-precorrin 6 + S-Adenosyl-L-homocysteine (R07773, EC 2.1.1.195). Catalysed by cobalt-precorrin-5B (C1)-methyltransferase: P8A21_18210.
9. Cobalt-precorrin 6 => Cobalt-dihydro-precorrin 6. Cobalt-precorrin 6 + NADH + H+ <=> Cobalt-dihydro-precorrin 6 + NAD+ (R05812, EC 1.3.1.106). Catalysed by precorrin-6A/cobalt-precorrin-6A reductase: P8A21_18205.
10. Cobalt-dihydro-precorrin 6 => Cobalt-precorrin 7. Cobalt-dihydro-precorrin 6 + S-Adenosyl-L-methionine <=> Cobalt-precorrin 7 + S-Adenosyl-L-homocysteine + CO2 (R07774, EC 2.1.1.196). Catalysed by precorrin-6B C5,15-methyltransferase / cobalt-precorrin-6B C5,C15-methyltransferase: cbiE (P8A21_06805), cbiE (P8A21_08665).
11. Cobalt-precorrin 7 => Cobalt-precorrin 8. Cobalt-precorrin 7 + S-Adenosyl-L-methionine <=> Cobalt-precorrin 8 + S-Adenosyl-L-homocysteine (R07775, EC 2.1.1.289). Catalysed by precorrin-6B C5,15-methyltransferase / cobalt-precorrin-6B C5,C15-methyltransferase: cbiE.
12. Cobalt-precorrin 8 <=> Cobyrinate (R05814, EC 5.4.99.60). Catalysed by precorrin-8X/cobalt-precorrin-8 methylmutase: P8A21_18200.
13. Cobyrinate => Cob(II)yrinate a,c diamide. Cobyrinate + 2 L-Glutamine + 2 ATP + 2 H2O <=> Cob(II)yrinate a,c diamide + 2 L-Glutamate + 2 ADP + 2 Orthophosphate (R05815, EC 6.3.5.11). Catalysed by cobyrinic acid a,c-diamide synthase: P8A21_08645.

Reaction sequence 6 (genes listed for only part of it)
1. Uroporphyrinogen III => Precorrin 2. Reaction R03194 (cobA, P8A21_17375), as in step 6 of reaction sequence 4.
2. Precorrin 2 => Precorrin 3A. S-Adenosyl-L-methionine + Precorrin 2 <=> S-Adenosyl-L-homocysteine + Precorrin 3A + H+ (R03948, EC 2.1.1.130). Catalysed by precorrin-2/cobalt-factor-2 C20-methyltransferase: cobI.
3. Precorrin 3A => Precorrin 3B. Reaction R05217. No gene is listed for this step.
4. Precorrin 3B => Precorrin 4. S-Adenosyl-L-methionine + Precorrin 3B <=> S-Adenosyl-L-homocysteine + Precorrin 4 (R05180, EC 2.1.1.131). Catalysed by cobalt-precorrin 5A hydrolase / cobalt-factor III methyltransferase / precorrin-3B C17-methyltransferase: cobJ.
5. Precorrin 4 => Precorrin 5. S-Adenosyl-L-methionine + Precorrin 4 <=> S-Adenosyl-L-homocysteine + Precorrin 5 (R05181, EC 2.1.1.133). Catalysed by precorrin-4/cobalt-precorrin-4 C11-methyltransferase: cobM.
6. Precorrin 5 => Precorrin 6X. Reaction R05219. No gene is listed for this step.
7. Precorrin 6X => Precorrin 6Y. Precorrin 6Y + NADP+ <=> Precorrin 6X + NADPH + H+ (R05150, EC 1.3.1.54). Catalysed by precorrin-6A/cobalt-precorrin-6A reductase: P8A21_18205.
8. Precorrin 6Y => Precorrin 8X. 2 S-Adenosyl-L-methionine + Precorrin 6Y <=> 2 S-Adenosyl-L-homocysteine + Precorrin 8X + CO2 (R05149, EC 2.1.1.132). Catalysed by precorrin-6B C5,15-methyltransferase / cobalt-precorrin-6B C5,C15-methyltransferase: cbiE.
9. Precorrin 8X <=> Hydrogenobyrinate (R05177, EC 5.4.99.61). Catalysed by precorrin-8X/cobalt-precorrin-8 methylmutase: P8A21_18200.
10. Hydrogenobyrinate => Hydrogenobyrinate a,c diamide. Hydrogenobyrinate + 2 L-Glutamine + 2 ATP + 2 H2O <=> Hydrogenobyrinate a,c diamide + 2 Orthophosphate + 2 L-Glutamate + 2 ADP (R05224, EC 6.3.5.9). Catalysed by cobyrinic acid a,c-diamide synthase: P8A21_08645.
11. Hydrogenobyrinate a,c diamide => Cob(II)yrinate a,c diamide. Hydrogenobyrinate a,c diamide + Cobalt ion + ATP + H2O <=> Cob(II)yrinate a,c diamide + Orthophosphate + ADP + H+ (R05227, EC 6.6.1.2). Catalysed by cobaltochelatase CobN: cobN (P8A21_08630).

Further reactions
Cob(I)yrinate a,c diamide => Adenosyl cobyrinate a,c diamide. Cob(I)yrinate a,c diamide + ATP <=> Adenosyl cobyrinate a,c diamide + Triphosphate (R05220, EC 2.5.1.17). Catalysed by cob(I)alamin adenosyltransferase: P8A21_27530; cob(I)alamin adenosyltransferase: cobO.
Uroporphyrinogen I => Coproporphyrinogen I. Uroporphyrinogen I <=> Coproporphyrinogen I + 4 CO2 (R04972, EC 4.1.1.37). Catalysed by uroporphyrinogen decarboxylase: hemE.
Protoporphyrin => Magnesium protoporphyrin. ATP + Protoporphyrin + Magnesium cation + H2O <=> ADP + Orthophosphate + Magnesium protoporphyrin + 2 H+ (R03877, EC 6.6.1.1). Catalysed by magnesium chelatase subunit D: P8A21_08635, P8A21_27175; magnesium chelatase subunit I: P8A21_27170.
Fe2+ => Fe3+. Oxygen + 4 Fe2+ + 4 H+ <=> 4 Fe3+ + 2 H2O (R00078, EC 1.16.3.1). Catalysed by bacterioferritin: bfr (P8A21_10135); multicopper oxidase: P8A21_10795.
Biliverdin => Bilirubin. Bilirubin + Oxidised coenzyme F420-(gamma-Glu)n <=> Biliverdin + Reduced coenzyme F420-(gamma-Glu)n (R12481, EC 1.3.98.-). Catalysed by F420H(2)-dependent biliverdin reductase: P8A21_15405, P8A21_18475.
Heme => Heme O. Heme + H2O + trans,trans-Farnesyl diphosphate <=> Heme O + Diphosphate (R07411, EC 2.5.1.141). Catalysed by heme o synthase: P8A21_09070.
Heme O => Heme A. Heme O + H2O + 2 Acceptor <=> Heme A + 2 Reduced acceptor (R07412, EC 1.17.99.9). Catalysed by heme a synthase: P8A21_09060.
Heme => Biliverdin + Fe2+. Heme + 6 Reduced ferredoxin + 3 Oxygen + 6 H+ <=> Biliverdin + Fe2+ + CO + 6 Oxidized ferredoxin + 3 H2O (R11579, EC 1.14.15.20). Catalysed by heme oxygenase (biliverdin-producing, ferredoxin): P8A21_10880.
Cob(I)alamin => Cobamide coenzyme. ATP + Cob(I)alamin <=> Triphosphate + Cobamide coenzyme (R01492, EC 2.5.1.17). Catalysed by cob(I)alamin adenosyltransferase: P8A21_27530; cob(I)alamin adenosyltransferase: cobO.
Cobinamide => Adenosyl cobinamide. ATP + Cobinamide <=> Triphosphate + Adenosyl cobinamide (R07268, EC 2.5.1.17). Catalysed by cob(I)alamin adenosyltransferase: P8A21_27530; cob(I)alamin adenosyltransferase: cobO.

Name of this pathway: Porphyrin metabolism - Streptomyces poriferorum
KEGG pathway spof00860
Class: Metabolism > Metabolism of cofactors and vitamins

Modules complete in this genome
Heme biosynthesis, plants and bacteria, glutamate => heme (M00121)
Cobalamin biosynthesis, cobyrinate a,c-diamide => cobalamin (M00122)
Siroheme biosynthesis, glutamyl-tRNA => siroheme (M00846)
Heme biosynthesis, bacteria, glutamyl-tRNA => coproporphyrin III => heme (M00926)
